One subsystem of EMBL GEMs Nocardioides terrae CGMCC 1 7056, a genome-scale metabolic model of Nocardioides terrae CGMCC 1 7056: 21 reactions and 33 genes.
The model file names no subsystems; reactions are grouped by the subsystem or pathway that their identifiers have in BiGG, VMH, KEGG or MetaCyc, so a group may be only a fragment of its pathway.

1. Alcohol dehydrogenase (ethanol, NADP), EC 1.1.1.1, 1.1.1.184, 1.1.1.2
   Ethanol + NADP+ <=> Acetaldehyde + H+ + NADPH  (cytosol)
   Genes: WP_091124421.1 or WP_091126344.1

2. Enolase, EC 4.2.1.11
   D-Glycerate 2-phosphate <=> H2O + Phosphoenolpyruvate  (cytosol)
   Genes: WP_091126687.1

3. Pyruvate kinase, EC 2.7.1.40
   ADP + H+ + Phosphoenolpyruvate => ATP + Pyruvate  (cytosol)
   Genes: WP_091121136.1 or WP_091124682.1

4. Pyruvate dehydrogenase, EC 2.3.1.12
   CoA + NAD+ + Pyruvate => Acetyl-CoA + CO2 + NADH  (cytosol)
   Genes: WP_091123781.1 and WP_091124670.1 and WP_091125676.1

5. Glycine-cleavage complex, EC 1.8.1.4
   NAD+ + Dihydrolipolprotein => H+ + NADH + Lipoylprotein  (cytosol)
   Genes: WP_091119136.1 and WP_091125632.1

6. PEPCK re, EC 4.1.1.32
   GTP + Oxaloacetate => CO2 + GDP + Phosphoenolpyruvate  (cytosol)
   Genes: WP_091120654.1

7. Phosphoglycerate mutase, EC 5.4.2.12
   D-Glycerate 2-phosphate <=> 3-Phospho-D-glycerate  (cytosol)
   Genes: WP_091118967.1 or WP_091120069.1 or WP_091120173.1 or WP_091122128.1 or WP_091123811.1 or WP_091124614.1

8. Phosphoglycerate kinase, EC 2.7.2.3
   3-Phospho-D-glycerate + ATP <=> 3-Phospho-D-glyceroyl phosphate + ADP  (cytosol)
   Genes: WP_091123835.1

9. Glyceraldehyde-3-phosphate dehydrogenase, EC 1.2.1.59
   Glyceraldehyde 3-phosphate + NAD+ + Phosphate <=> 3-Phospho-D-glyceroyl phosphate + H+ + NADH  (cytosol)
   Genes: WP_091123663.1

10. Fructose-bisphosphate aldolase, EC 4.1.2.13
   D-Fructose 1,6-bisphosphate <=> Dihydroxyacetone phosphate + Glyceraldehyde 3-phosphate  (cytosol)
   Genes: WP_091120385.1

11. Triose-phosphate isomerase, EC 5.3.1.1
   Dihydroxyacetone phosphate <=> Glyceraldehyde 3-phosphate  (cytosol)
   Genes: WP_091123660.1 or WP_091123835.1

12. Fructose-bisphosphatase, EC 3.1.3.11
   D-Fructose 1,6-bisphosphate + H2O => D-Fructose 6-phosphate + Phosphate  (cytosol)
   Genes: WP_091119762.1

13. Phosphofructokinase (ppi-dependent, EC 2.7.1.90
   D-Fructose 6-phosphate + Diphosphate => D-Fructose 1,6-bisphosphate + H+ + Phosphate  (cytosol)

14. Glucose-6-phosphate isomerase, EC 5.3.1.9
   D-Glucose 6-phosphate <=> D-Fructose 6-phosphate  (cytosol)
   Genes: WP_091123655.1

15. Glucose-6-phosphate phosphatase, EC 3.1.3.9
   D-Glucose 6-phosphate + H2O => D-Glucose + Phosphate  (cytosol)
   Genes: WP_091120731.1

16. Hexokinase (D-glucose:ATP), EC 2.7.1.2
   ATP + D-Glucose => ADP + D-Glucose 6-phosphate + H+  (cytosol)
   Genes: WP_091121309.1 or WP_091121310.1 or WP_091122468.1 or WP_091124273.1

17. 1,4-alpha-glucan branching enzyme (glycogen -> bglycogen), EC 2.4.1.18
   Glycogen => Branching glycogen  (cytosol)
   Genes: WP_091118997.1

18. Glycogen debranching enzyme (bglycogen -> glycogen), EC 2.4.1.18
   Branching glycogen => Glycogen  (cytosol)
   Genes: WP_091120829.1

19. Glycogen phosphorylase
   Glycogen + Phosphate => D-Glucose 1-phosphate  (cytosol)
   Genes: WP_091118991.1 or WP_091118997.1

20. Glucose-1-phosphate adenylyltransferase, EC 2.7.7.27
   ATP + D-Glucose 1-phosphate + H+ => ADPglucose + Diphosphate  (cytosol)
   Genes: WP_091122833.1

21. Glycogen synthase (ADPGlc), EC 2.4.1.21
   ADPglucose => ADP + Glycogen + H+  (cytosol)
   Genes: WP_091123268.1

Genes: WP_091124421.1, WP_091126344.1, WP_091126687.1, WP_091120385.1, WP_091119762.1, WP_091120731.1, WP_091123663.1, WP_091119136.1, WP_091125632.1, WP_091118997.1, WP_091118991.1, WP_091123268.1, WP_091120829.1, WP_091122833.1, WP_091121309.1, WP_091121310.1, WP_091122468.1, WP_091124273.1, WP_091123781.1, WP_091124670.1, WP_091125676.1, WP_091120654.1, WP_091123655.1, WP_091123835.1, WP_091118967.1, WP_091120069.1, WP_091120173.1, WP_091122128.1, WP_091123811.1, WP_091124614.1, WP_091121136.1, WP_091124682.1, WP_091123660.1

Subsystem: Glycolysis / Gluconeogenesis